Valine, leucine, and isoleucine metabolism in Lachnospira pectinoschiza ERR1022352
Subsystem of AGORA2 Lachnospira pectinoschiza ERR1022352, a genome-scale metabolic model of Lachnospira pectinoschiza ERR1022352, version 2.01. It holds 19 reactions and 10 genes.
Reactions are grouped by the subsystem they have in other AGORA2 strains.

1. (R)-2,3-Dihydroxy-3-methylpentanoate:NADP+ oxidoreductase (23DHMPO), EC 1.1.1.86
   (R)-2,3-Dihydroxy-3-methylpentanoate + NADP+ ⇌ (R)-3-Hydroxy-3-methyl-2-oxopentanoate + H+ + NADPH  (cytoplasm)
   Genes: ERR1022352.contigs.RAST.CDS.2436

2. (S)-2-Aceto-2-hydroxybutanoate isomerase (2AHBUTI), EC 1.1.1.86, 5.4.99.3
   (S)-2-Aceto-2-hydroxybutanoate ⇌ (R)-3-Hydroxy-3-methyl-2-oxopentanoate  (cytoplasm)
   Genes: ERR1022352.contigs.RAST.CDS.2436

3. dihydroxy-acid dehydratase (2,3-dihydroxy-3-methylbutanoate) (DHAD1), EC 4.2.1.9
   (R)-2,3-Dihydroxy-3-methylbutanoate → 3-methyl-2-oxobutanoate + H2O  (cytoplasm)
   Genes: ERR1022352.contigs.RAST.CDS.1777 or ERR1022352.contigs.RAST.CDS.1660

4. 3-methyl-2-oxobutanoate synthase (3MOBS), EC 2.3.3.13, 4.1.3.12
   3-Carboxy-3-hydroxy-4-methylpentanoate + CoA + H+ ⇌ 3-methyl-2-oxobutanoate + Acetyl-CoA + H2O  (cytoplasm)
   Genes: ERR1022352.contigs.RAST.CDS.669

5. Valine Transaminase (VALTA), EC 2.6.1.42, 2.6.1.6
   2-Oxoglutarate + L-valine ⇌ 3-methyl-2-oxobutanoate + L-glutamate  (cytoplasm)
   Genes: ERR1022352.contigs.RAST.CDS.531

6. Isoleucine Transaminase (ILETA), EC 2.6.1.42
   2-Oxoglutarate + L-isoleucine ⇌ 3-methyl-2-oxopentanoate + L-glutamate  (cytoplasm)
   Genes: ERR1022352.contigs.RAST.CDS.531

7. 2-oxoisovalerate dehydrogenase (acylating; 3-methyl-2-oxopentanoate) (OIVD3), EC 1.2.1.25
   3-methyl-2-oxopentanoate + CoA + NAD+ → 2-methylbutanoyl-CoA(4-) + CO2 + NADH  (cytoplasm)

8. Leucine Transaminase (LEUTA), EC 2.6.1.42, 2.6.1.6, 2.6.1.67
   2-Oxoglutarate + L-leucine ⇌ 4-methyl-2-oxopentanoate + L-glutamate  (cytoplasm)
   Genes: ERR1022352.contigs.RAST.CDS.531

9. 2-oxoisovalerate dehydrogenase (acylating; 4-methyl-2-oxopentaoate) (OIVD1r), EC 1.2.1.25
   4-methyl-2-oxopentanoate + CoA + NAD+ ⇌ CO2 + Isovaleryl-CoA + NADH  (cytoplasm)

10. Dihydroxy-acid dehydratase (2,3-dihydroxy-3-methylpentanoate) (DHAD2), EC 4.2.1.9
   (R)-2,3-Dihydroxy-3-methylpentanoate → 3-methyl-2-oxopentanoate + H2O  (cytoplasm)
   Genes: ERR1022352.contigs.RAST.CDS.1777 or ERR1022352.contigs.RAST.CDS.1660

11. 3-isopropylmalate dehydrogenase (EC 1.1.1.85) (IPMDr)
   3-Carboxy-2-hydroxy-4-methylpentanoate + NAD+ ⇌ 3-Carboxy-4-methyl-2-oxopentanoate + H+ + NADH  (cytoplasm)
   Genes: ERR1022352.contigs.RAST.CDS.1778

12. 3-isopropylmalate dehydratase (IPPMIa), EC 4.2.1.33
   3-Carboxy-2-hydroxy-4-methylpentanoate ⇌ 2-Isopropylmaleate + H2O  (cytoplasm)
   Genes: ERR1022352.contigs.RAST.CDS.2442 or ERR1022352.contigs.RAST.CDS.2441 or (ERR1022352.contigs.RAST.CDS.2442 and ERR1022352.contigs.RAST.CDS.2441)

13. 2-isopropylmalate hydratase (IPPMIb), EC 4.2.1.33
   2-Isopropylmaleate + H2O ⇌ 3-Carboxy-3-hydroxy-4-methylpentanoate  (cytoplasm)
   Genes: ERR1022352.contigs.RAST.CDS.2442 or ERR1022352.contigs.RAST.CDS.2441 or (ERR1022352.contigs.RAST.CDS.2441 and ERR1022352.contigs.RAST.CDS.2442)

14. ketol-acid reductoisomerase (2,3-dihydroxy-3-methylbutanoate) (KARA1), EC 1.1.1.86
   (R)-2,3-Dihydroxy-3-methylbutanoate + NADP+ ⇌ (S)-2-Acetolactate + H+ + NADPH  (cytoplasm)
   Genes: ERR1022352.contigs.RAST.CDS.2436

15. 2-Acetolactate pyruvate-lyase (carboxylating) (ACLS_b), EC 2.2.1.6
   (S)-2-Acetolactate + Thiamine diphosphate ⇌ Hydroxy ethyl Thiamin diphosphate + Pyruvate  (cytoplasm)
   Genes: ERR1022352.contigs.RAST.CDS.1776 and ERR1022352.contigs.RAST.CDS.2435

16. (S)-2-Aceto-2-hydroxybutanoate pyruvate-lyase (carboxylating) (ACHBPL), EC 2.2.1.6
   2-Oxobutanoate + Hydroxy ethyl Thiamin diphosphate ⇌ (S)-2-Aceto-2-hydroxybutanoate + Thiamine diphosphate  (cytoplasm)
   Genes: ERR1022352.contigs.RAST.CDS.1776 and ERR1022352.contigs.RAST.CDS.2435

17. pyruvatethiamin diphosphate acetaldehydetransferase (ACLS_a), EC 2.2.1.6
   H+ + Pyruvate + Thiamine diphosphate → CO2 + Hydroxy ethyl Thiamin diphosphate  (cytoplasm)
   Genes: ERR1022352.contigs.RAST.CDS.2435 and ERR1022352.contigs.RAST.CDS.1776

18. (S)-2-Acetolactate isomerase (ALACI), EC 5.4.99.3, 1.1.1.86
   (S)-2-Acetolactate ⇌ 2-Oxo-3-hydroxyisovalerate  (cytoplasm)
   Genes: ERR1022352.contigs.RAST.CDS.2436

19. ketol-acid reductoisomerase (2,3-dihydroxy-3-methylbutanoate) (KARA3), EC 1.1.1.86
   (R)-2,3-Dihydroxy-3-methylbutanoate + NADP+ ⇌ 2-Oxo-3-hydroxyisovalerate + H+ + NADPH  (cytoplasm)
   Genes: ERR1022352.contigs.RAST.CDS.2436

Genes: ERR1022352.contigs.RAST.CDS.2436, ERR1022352.contigs.RAST.CDS.669, ERR1022352.contigs.RAST.CDS.1776, ERR1022352.contigs.RAST.CDS.2435, ERR1022352.contigs.RAST.CDS.1777, ERR1022352.contigs.RAST.CDS.1660, ERR1022352.contigs.RAST.CDS.531, ERR1022352.contigs.RAST.CDS.1778, ERR1022352.contigs.RAST.CDS.2442, ERR1022352.contigs.RAST.CDS.2441